# Protein homeostasis > ubiquitin-proteasome system > ubiquitin-fold protein conjugation > RUB/NEDD8 conjugation (neddylation) > RUB conjugation E2 protein (RCE1)

Organism: Cucumis sativus L.
Source: MapMan bin assignment (PLAZA 5.0)

Genes assigned to this bin (2):
- CsaV3_6G042460
- CsaV3_7G023260

Identifier: 19.2.2.3.3
Parent bin: Protein homeostasis > ubiquitin-proteasome system > ubiquitin-fold protein conjugation > RUB/NEDD8 conjugation (neddylation)
